MapMan bin: Cell wall organisation > cellulose > cellulose synthase complex (CSC) > secondary cell wall CSC > regulatory protein (TED)
Species: Calamus simplicifolius
Database: MapMan bin assignment (PLAZA 5.0)
Identifier: 21.1.1.5.1
Parent bin: Cell wall organisation > cellulose > cellulose synthase complex (CSC) > secondary cell wall CSC

Genes assigned to this bin (3):
- CALSI_Maker00015601
- CALSI_Maker00011576
- CALSI_Maker00005178
